Cell death signalling via NRAGE, NRIF and NADE

Organism: Mus musculus
Source: Reactome R-MMU-204998; GO: apoptotic signaling pathway (GO:0097190)

Inferred computationally, by protein orthology, from the curated human pathway; names of forms and residue numbers follow that pathway's proteins.

Part of: p75 NTR receptor-mediated signalling
Contains the pathways:
- NRIF signals cell death from the nucleus
- NADE modulates death signalling
- NRAGE signals death through JNK

Evidence (PubMed): 12787561

Participating genes (sub-pathways included) (72): Abr, Akap13, Aph1a, Aph1b, Arhgef1, Arhgef10, Arhgef10l, Arhgef11, Arhgef12, Arhgef15, Arhgef16, Arhgef17, Arhgef18, Arhgef19, Arhgef2, Arhgef25, Arhgef26, Arhgef3, Arhgef33, Arhgef37, Arhgef38, Arhgef39, Arhgef5, Arhgef6, Arhgef7, Arhgef9, Bad, Bcl2l11, Bex3, Casp2, Casp3, Ect2, Fgd1, Fgd2, Fgd3, Fgd4, Gna13, Itgb3bp, Itsn1, Kalrn, Mapk8, Mcf2, Mcf2l, Ncstn, Net1, Ngef, Ngf, Ngfr, Obscn, Plekhg2, Plekhg5, Prex1, Psen1, Psen2, Psenen, Rac1, Rasgrf2, Rps27a, Sos1, Sos2, Sqstm1, Tiam1, Tiam2, Traf6, Trio, Uba52, Ubb, Ubc, Vav1, Vav2, Vav3, Ywhae